Pathway: Cobalamin transport and metabolism - Solenopsis invicta (red fire ant)
KEGG pathway soc04980
Organism: Solenopsis invicta (red fire ant) (Eukaryotes > Animals > Insects > Hymenoptera)
Genes are placed on KEGG's reference pathway by orthology. The organism may not use every step.
Class: Organismal Systems > Digestive system

Interactions and regulation (reference wiring, genes placed by orthology)
105203589 [ZNF143_76] binds Hcf.
105201144 [MMAB] activates Cob(II)alamin by binding.
Cob(II)alamin binds 105203487 [MMADHC].
Cob(II)alamin activates 105203487 [MMADHC] by binding.
105203487 [MMADHC] changes state to Cob(II)alamin.

Genes
105203487: cobalamin trafficking protein CblD [K26006]
105201144: corrinoid adenosyltransferase [K00798; EC 2.5.1.17]
105203589: zinc finger protein 76 isoform X1 [K20828]
Hcf (105204652): host cell factor 1 isoform X1 [K14966]
Prx2 (105201440): peroxiredoxin 1 [K13279; EC 1.11.1.24]
